Citric Acid Cycle in Herminiimonas arsenicoxydans
Subsystem of EMBL GEMs Herminiimonas arsenicoxydans, a genome-scale metabolic model of Herminiimonas arsenicoxydans. It holds 10 reactions and 12 genes.
The model file names no subsystems; reactions are grouped by the subsystem or pathway that their identifiers have in BiGG, VMH, KEGG or MetaCyc, so a group may be only a fragment of its pathway.

- CoA + S Succinyldihydrolipoamide → Succinyl-CoA + Dihydrolipoamide in the cytosol. Oxoglutarate dehydrogenase (dihydrolipoamide S-succinyltransferase) (EC 2.3.1.61), encoded by WP_011871254.1.
- ATP + CoA + Succinate ⇌ ADP + Phosphate + Succinyl-CoA in the cytosol. Succinyl-CoA synthetase (ADP-forming) (EC 6.2.1.5), encoded by WP_011869913.1 and WP_011869914.1.
- Fumarate + H2O ⇌ L-Malate in the cytosol. Fumarase (EC 4.2.1.2), encoded by WP_011870443.1 or WP_011871912.1.
- L-Malate + NAD+ ⇌ H+ + NADH + Oxaloacetate in the cytosol. Malate dehydrogenase (EC 1.1.1.37), encoded by WP_011871263.1.
- Acetyl-CoA + H2O + Oxaloacetate → Citrate + CoA + H+ in the cytosol. Citrate synthase (EC 2.3.3.3), encoded by WP_011871256.1.
- Citrate ⇌ Isocitrate in the cytosol. Aconitase (EC 4.2.1.3), encoded by WP_011871266.1.
- Cis-Aconitate + H2O ⇌ Isocitrate in the cytosol. Aconitase (half-reaction B, Isocitrate hydro-lyase) (EC 4.2.1.3), encoded by WP_011871266.1.
- Isocitrate + NADP+ ⇌ 2-Oxoglutarate + CO2 + NADPH in the cytosol. Isocitrate dehydrogenase (NADP) (EC 1.1.1.42), encoded by WP_011872820.1.
- 2-Oxoglutarate + CoA + NAD+ → CO2 + NADH + Succinyl-CoA in the cytosol. 2-Oxogluterate dehydrogenase (EC 2.3.1.61), encoded by (WP_011870283.1 and WP_011871254.1 and WP_011871255.1) or (WP_011871253.1 and WP_011871254.1 and WP_011871255.1).
- Citrate ⇌ Cis-Aconitate + H2O in the cytosol. Aconitase (half-reaction A, Citrate hydro-lyase) (EC 4.2.1.3), encoded by WP_011871266.1.